Nitrogen metabolism in Neisseria macacae ATCC 33926
Subsystem of AGORA2 Neisseria macacae ATCC 33926, a genome-scale metabolic model of Neisseria macacae ATCC 33926, version 2.01. It holds 4 reactions and 3 genes.
Reactions are grouped by the subsystem they have in other AGORA2 strains.

- H+ + Nitrous oxide + NADH => H2O + Nitrogen + NAD+ in the cytoplasm. Nitrogen:(NAD) oxidoreductase (N2O-forming) (EC 1.7.2.4), encoded by g.28897.CDS.1898.
- Menaquinone 8 [cytoplasm] + Nitrous oxide [periplasm] => H2O [periplasm] + Menaquinol 8 [cytoplasm] + Nitrogen [periplasm]. Nitrous-oxide reductase (Menaquinol), periplasmatic, no gene assigned.
- Ferricytochrome c + H2O + Nitric oxide <=> Ferrocytochrome C + 2 H+ + Nitrite in the cytoplasm. Cytochrome cd1 nitrite reductase (EC:1.7.2.1), encoded by 997348.4.785_43.peg.
- H2O + Nitric oxide + Oxidized azurin <=> 2 H+ + Nitrite + Reduced azurin in the cytoplasm. Reduced azurin oxygen oxidoreductase, encoded by g.28897.CDS.821.

Genes: g.28897.CDS.1898, 997348.4.785_43.peg, g.28897.CDS.821